MapMan bin: Protein biosynthesis > ribosome biogenesis > rRNA biosynthesis > post-transcriptional rRNA modification > methylation > C/D small nucleolar ribonucleoprotein (snoRNP) rRNA methylation complex > auxiliary assembly component NUFIP
Species: Triticum dicoccoides
Database: MapMan bin assignment (PLAZA 5.0)
Identifier: 17.1.1.2.1.5.5
Parent bin: Protein biosynthesis > ribosome biogenesis > rRNA biosynthesis > post-transcriptional rRNA modification > methylation > C/D small nucleolar ribonucleoprotein (snoRNP) rRNA methylation complex

Genes assigned to this bin (2):
- NUFIP (GATA zinc finger protein)
- TRIDC3AG048680
